CRH
Organism: Bos taurus
Protein name: Corticotropin-releasing hormone

Receptors in cell-cell communication lists:
1. CRHR1: listed by ConnectomeDB2025; inferred from the human pair; PMID 11123370, 15450949, 7692441, 9178757, 9326293, 9851694
2. CRHR2: listed by ConnectomeDB2025; inferred from the human pair; PMID 11123370, 15450949, 8536644